# Biotin metabolism - Thalassospira lucentensis
KEGG pathway tlu00780
Organism: Thalassospira lucentensis (Prokaryotes > Bacteria > Alphaproteobacteria > Thalassospira)
Derived from the reference map by orthology, which does not show that the pathway is active here.
Class: Metabolism > Metabolism of cofactors and vitamins

Pimeloyl-ACP biosynthesis, BioC-BioH pathway, malonyl-ACP => pimeloyl-ACP (module M00572, partly present):
(1) Malonyl-[acyl-carrier protein] => Malonyl-[acp] methyl ester. Reaction R09543. No gene is listed for this step.
(2) Malonyl-[acp] methyl ester => 3-Ketoglutaryl-[acp] methyl ester. Malonyl-[acp] methyl ester + Malonyl-[acyl-carrier protein] <=> 3-Ketoglutaryl-[acp] methyl ester + CO2 + Acyl-carrier protein (R10115, EC 2.3.1.179, 2.3.1.41). Catalysed by 3-oxoacyl-[acyl-carrier-protein] synthase I: R1T41_01560; 3-oxoacyl-[acyl-carrier-protein] synthase II: R1T41_01575, fabF (R1T41_21235).
(3) 3-Ketoglutaryl-[acp] methyl ester => 3-Hydroxyglutaryl-[acp] methyl ester. 3-Ketoglutaryl-[acp] methyl ester + NADPH + H+ <=> 3-Hydroxyglutaryl-[acp] methyl ester + NADP+ (R10116, EC 1.1.1.100). Catalysed by 3-oxoacyl-[acyl-carrier protein] reductase: fabG (R1T41_01570), R1T41_05135, R1T41_07825, fabG (R1T41_21245), R1T41_21850.
(4) 3-Hydroxyglutaryl-[acp] methyl ester => Enoylglutaryl-[acp] methyl ester. 3-Hydroxyglutaryl-[acp] methyl ester <=> Enoylglutaryl-[acp] methyl ester + H2O (R10117, EC 4.2.1.59). Catalysed by 3-hydroxyacyl-[acyl-carrier-protein] dehydratase: fabZ (R1T41_18990).
(5) Enoylglutaryl-[acp] methyl ester => Glutaryl-[acp] methyl ester. Enoylglutaryl-[acp] methyl ester + NADPH + H+ <=> Glutaryl-[acp] methyl ester + NADP+ (R10118, EC 1.3.1.10). Catalysed by enoyl-[acyl-carrier protein] reductase I: fabI (R1T41_06445), fabI (R1T41_15275).
(6) Glutaryl-[acp] methyl ester => 3-Ketopimeloyl-[acp] methyl ester. Glutaryl-[acp] methyl ester + Malonyl-[acyl-carrier protein] <=> 3-Ketopimeloyl-[acp] methyl ester + CO2 + Acyl-carrier protein (R10119, EC 2.3.1.179, 2.3.1.41). Catalysed by 3-oxoacyl-[acyl-carrier-protein] synthase I: R1T41_01560; 3-oxoacyl-[acyl-carrier-protein] synthase II: R1T41_01575, fabF.
(7) 3-Ketopimeloyl-[acp] methyl ester => 3-Hydroxypimeloyl-[acp] methyl ester. 3-Ketopimeloyl-[acp] methyl ester + NADPH + H+ <=> 3-Hydroxypimeloyl-[acp] methyl ester + NADP+ (R10120, EC 1.1.1.100). Catalysed by 3-oxoacyl-[acyl-carrier protein] reductase: fabG, R1T41_05135, R1T41_07825, R1T41_21850.
(8) 3-Hydroxypimeloyl-[acp] methyl ester => Enoylpimeloyl-[acp] methyl ester. 3-Hydroxypimeloyl-[acp] methyl ester <=> Enoylpimeloyl-[acp] methyl ester + H2O (R10121, EC 4.2.1.59). Catalysed by 3-hydroxyacyl-[acyl-carrier-protein] dehydratase: fabZ.
(9) Enoylpimeloyl-[acp] methyl ester => Pimeloyl-[acyl-carrier protein] methyl ester. Enoylpimeloyl-[acp] methyl ester + NADPH + H+ <=> Pimeloyl-[acyl-carrier protein] methyl ester + NADP+ (R10122, EC 1.3.1.10). Catalysed by enoyl-[acyl-carrier protein] reductase I: fabI.
(10) Pimeloyl-[acyl-carrier protein] methyl ester => Pimeloyl-[acyl-carrier protein]. Reaction R09725. No gene is listed for this step.

Further reactions:
  Dethiobiotin => Biotin. Dethiobiotin + Sulfur donor + 2 S-Adenosyl-L-methionine + 2 e- + 2 H+ <=> Biotin + 2 L-Methionine + 2 5'-Deoxyadenosine (R01078, EC 2.8.1.6). Catalysed by biotin synthase: bioB (R1T41_08220).
  Biotin => Biotinyl-5'-AMP. ATP + Biotin <=> Diphosphate + Biotinyl-5'-AMP (R01074, EC 6.3.4.15). Catalysed by BirA family transcriptional regulator, biotin operon repressor / biotin---[acetyl-CoA-carboxylase] ligase: R1T41_19100.
  Biotinyl-5'-AMP => Holo-[carboxylase]. Biotinyl-5'-AMP + Apo-[carboxylase] <=> AMP + Holo-[carboxylase] (R05145, EC 6.3.4.15). Catalysed by BirA family transcriptional regulator, biotin operon repressor / biotin---[acetyl-CoA-carboxylase] ligase: R1T41_19100.
